# Glyoxylate and dicarboxylate metabolism - Macrobrachium rosenbergii (giant freshwater prawn)
KEGG pathway mrj00630
Organism: Macrobrachium rosenbergii (giant freshwater prawn) (Eukaryotes > Animals > other Arthropods > Crustaceans)
The steps and any description are KEGG's general ones. This genome's genes are matched to them by orthology.
Only part of this genome's gene assignments is listed here.
Class: Metabolism > Carbohydrate metabolism

Propanoyl-CoA metabolism, propanoyl-CoA => succinyl-CoA (module M00741, complete in this genome):
1. Propanoyl-CoA => (S)-Methylmalonyl-CoA. ATP + Propanoyl-CoA + HCO3- <=> ADP + Orthophosphate + (S)-Methylmalonyl-CoA (R01859, EC 6.4.1.3). Catalysed by propionyl-CoA carboxylase alpha subunit: 136843480; propionyl-CoA carboxylase beta subunit: 136845346.
2. (S)-Methylmalonyl-CoA => (R)-Methylmalonyl-CoA. (R)-Methylmalonyl-CoA <=> (S)-Methylmalonyl-CoA (R02765, EC 5.1.99.1). Catalysed by methylmalonyl-CoA/ethylmalonyl-CoA epimerase: 136848631.
3. (R)-Methylmalonyl-CoA <=> Succinyl-CoA (R00833, EC 5.4.99.2). Catalysed by methylmalonyl-CoA mutase: 136843714.

Photorespiration (module M00532, partly present):
1. D-Ribulose 1,5-bisphosphate => 2-Phosphoglycolate + 3-Phospho-D-glycerate. Reaction R03140.
2. 2-Phosphoglycolate => Glycolate. 2-Phosphoglycolate + H2O <=> Glycolate + Orthophosphate (R01334, EC 3.1.3.18). Catalysed by phosphoglycolate phosphatase: 136825710, 136832176.
3. Glycolate + Oxygen <=> Glyoxylate + Hydrogen peroxide (R00475, EC 1.1.3.15). Catalysed by (S)-2-hydroxy-acid oxidase: Hao (136829397).
4. Hydrogen peroxide => Oxygen. 2 Hydrogen peroxide <=> Oxygen + 2 H2O (R00009, EC 1.11.1.6). Catalysed by catalase: Cat (136845105).
5. From the product of step 3: Glyoxylate + L-Glutamate => 2-Oxoglutarate + Glycine. Glycine + 2-Oxoglutarate <=> Glyoxylate + L-Glutamate (R00372, EC 2.6.1.44). Catalysed by alanine-glyoxylate transaminase / (R)-3-amino-2-methylpropionate-pyruvate transaminase: 136835396; alanine-glyoxylate transaminase / serine-glyoxylate transaminase / serine-pyruvate transaminase: Agxt (136842746).
  Alternative to step 5: Glyoxylate => Glycine. L-Alanine + Glyoxylate <=> Pyruvate + Glycine (R00369, EC 2.6.1.44). Catalysed by alanine-glyoxylate transaminase / (R)-3-amino-2-methylpropionate-pyruvate transaminase: 136835396; alanine-glyoxylate transaminase / serine-glyoxylate transaminase / serine-pyruvate transaminase: Agxt.
6. Glycine => L-Serine. 5,10-Methylenetetrahydrofolate + Glycine + H2O <=> Tetrahydrofolate + L-Serine (R00945, EC 2.1.2.1). Catalysed by glycine hydroxymethyltransferase: 136835609, Shmt (136838297).
7. L-Serine + Glyoxylate <=> Hydroxypyruvate + Glycine (R00588, EC 2.6.1.45). Catalysed by alanine-glyoxylate transaminase / serine-glyoxylate transaminase / serine-pyruvate transaminase: Agxt.
8. Hydroxypyruvate => D-Glycerate. D-Glycerate + NAD+ <=> Hydroxypyruvate + NADH + H+ (R01388, EC 1.1.1.81). Catalysed by glyoxylate/hydroxypyruvate reductase: 136837455. Alternatively: D-Glycerate + NADP+ <=> Hydroxypyruvate + NADPH + H+ (R01392, EC 1.1.1.79, 1.1.1.81). Catalysed by glyoxylate/hydroxypyruvate reductase: 136837455.
9. D-Glycerate => 3-Phospho-D-glycerate. Reaction R01514.
10. From the product of step 7: Glycine => Ammonia. Glycine + Tetrahydrofolate + NAD+ <=> 5,10-Methylenetetrahydrofolate + Ammonia + CO2 + NADH + H+ (R01221, EC 1.4.1.27). Catalysed by glycine cleavage system P protein (glycine dehydrogenase): 136856315; dihydrolipoyl dehydrogenase: 136847264; glycine cleavage system T protein (aminomethyltransferase): 136825810; glycine cleavage system H protein: ppl (136852517).

Glyoxylate cycle (module M00012, partly present):
1. Acetyl-CoA + Oxaloacetate <=> Citrate. Citrate + CoA <=> Acetyl-CoA + H2O + Oxaloacetate (R00351, EC 2.3.3.1). Catalysed by citrate synthase: kdn (136851271).
2. Citrate <=> cis-Aconitate. Citrate <=> cis-Aconitate + H2O (R01325, EC 4.2.1.3). Catalysed by aconitate hydratase: 136835114, 136840819.
3. cis-Aconitate <=> Isocitrate. Isocitrate <=> cis-Aconitate + H2O (R01900, EC 4.2.1.3). Catalysed by aconitate hydratase: 136835114, 136840819.
4. Isocitrate => Glyoxylate. Reaction R00479.
5. Acetyl-CoA + Glyoxylate => (S)-Malate. Reaction R00472 or R00473 then R10612.
6. (S)-Malate <=> Oxaloacetate. (S)-Malate + NAD+ <=> Oxaloacetate + NADH + H+ (R00342, EC 1.1.1.37). Catalysed by malate dehydrogenase: Mdh1 (136830323); malate dehydrogenase: Mdh2 (136850554).

Further reactions:
  Acetyl-CoA => Acetoacetyl-CoA. 2 Acetyl-CoA <=> CoA + Acetoacetyl-CoA (R00238, EC 2.3.1.9). Catalysed by acetyl-CoA C-acetyltransferase: Acat2 (136836263), Acat1 (136840091).
  (2S)-Ethylmalonyl-CoA <=> (2R)-Ethylmalonyl-CoA (R09979, EC 5.1.99.1). Catalysed by methylmalonyl-CoA/ethylmalonyl-CoA epimerase: 136848631.
  Glycolate <=> Glyoxylate. Glycolate + NADP+ <=> Glyoxylate + NADPH + H+ (R00465, EC 1.1.1.79). Catalysed by glyoxylate/hydroxypyruvate reductase: 136837455.
  L-Glutamate => L-Glutamine. ATP + L-Glutamate + Ammonia <=> ADP + Orthophosphate + L-Glutamine (R00253, EC 6.3.1.2). Catalysed by glutamine synthetase: 136850859, 136850860, 136850862, 136850863, 136850867.
  Hydroxypyruvate <=> 2-Hydroxy-3-oxopropanoate (R01394, EC 5.3.1.22). Catalysed by hydroxypyruvate isomerase: Gip (136839236).
  D-Glycerate => 2-Phospho-D-glycerate. D-Glycerate + ATP <=> 2-Phospho-D-glycerate + ADP (R08572, EC 2.7.1.165). Catalysed by glycerate 2-kinase: 136844318, 136844319.
  Acetate => Acetyl-CoA. ATP + Acetate + CoA <=> AMP + Diphosphate + Acetyl-CoA (R00235, EC 6.2.1.1). Catalysed by acetyl-CoA synthetase: 136832080, AcCoAS (136855524).
  4-Hydroxy-2-oxoglutarate <=> Pyruvate + Glyoxylate (R00470, EC 4.1.3.16). Catalysed by 4-hydroxy-2-oxoglutarate aldolase: 136847432.
  N-Formylderivatives => Formate. L-Formylkynurenine + H2O <=> Formate + L-Kynurenine (R01959, EC 3.5.1.9). Catalysed by arylformamidase: KFase (136850854).

Modules complete in this genome:
  Propanoyl-CoA metabolism, propanoyl-CoA => succinyl-CoA (M00741)
  Glycine cleavage system (M00621)
